Organism: Marchantia polymorpha
Source: MapMan bin assignment (MapMan store resource 538)

Genes assigned to this bin (1):
- mapoly0055s0096

MapMan bin: Cytoskeleton organisation > microtubular network > Dynein microtubule-based motor protein complex > intermediate chain
Identifier: 20.1.4.2
Parent bin: Cytoskeleton organisation > microtubular network > Dynein microtubule-based motor protein complex
